Organism: Micromonospora echinofusca. Proteins placed by automatic annotation (unreviewed entries).

Sub-pathway: iminoaspartate from L-aspartate (oxidase route)
Step 1 of 1: L-aspartate oxidase (EC 1.4.3.16). Genes: GA0070610_6064 (A0A1C5GIT6)
  L-aspartate + O2 = iminosuccinate + H2O2 [RHEA:25876]

Sub-pathway: nicotinate D-ribonucleotide from nicotinate
Step 1 of 1: nicotinate phosphoribosyltransferase (EC 6.3.4.21). Genes: GA0070610_4466 (A0A1C5GEB8)
  5-phospho-alpha-D-ribose 1-diphosphate + nicotinate + ATP + H2O = nicotinate beta-D-ribonucleotide + ADP + phosphate + diphosphate [RHEA:36163]

Sub-pathway: quinolinate from L-kynurenine
Step 1 of 3: kynurenine 3-monooxygenase (EC 1.14.13.9). Genes: kmo (GA0070610_0838, A0A1C5G4K6)
  L-kynurenine + NADPH + O2 + H(+) = 3-hydroxy-L-kynurenine + NADP(+) + H2O [RHEA:20545]
Step 2 of 3: kynureninase (EC 3.7.1.3). Genes: kynU (GA0070610_0837, A0A1C5G421)
  L-kynurenine + H2O = anthranilate + L-alanine + H(+) [RHEA:16813]
  3-hydroxy-L-kynurenine + H2O = 3-hydroxyanthranilate + L-alanine + H(+) [RHEA:25143]
Step 3 of 3: 3-hydroxyanthranilate 3,4-dioxygenase (EC 1.13.11.6). Genes: nbaC (GA0070610_0845, A0A1C5G4E9)
  3-hydroxyanthranilate + O2 = (2Z,4Z)-2-amino-3-carboxymuconate 6-semialdehyde [RHEA:17953]

Sub-pathway: quinolinate from iminoaspartate
Step 1 of 1: quinolinate synthase (EC 2.5.1.72). Genes: nadA (GA0070610_1299, A0A1C5G5R3)
  iminosuccinate + dihydroxyacetone phosphate = quinolinate + phosphate + 2 H2O + H(+) [RHEA:25888]

Sub-pathway: nicotinate D-ribonucleotide from quinolinate
Step 1 of 1: nicotinate-nucleotide diphosphorylase (carboxylating) (EC 2.4.2.19). Genes: GA0070610_6065 (A0A1C5GIR9)
  nicotinate beta-D-ribonucleotide + CO2 + diphosphate = quinolinate + 5-phospho-alpha-D-ribose 1-diphosphate + 2 H(+) [RHEA:12733]

Sub-pathway: deamido-NAD(+) from nicotinate D-ribonucleotide
Step 1 of 1: nicotinate-nucleotide adenylyltransferase (EC 2.7.7.18). Genes: nadD (GA0070610_0939, A0A1C5G4B5)
  nicotinate beta-D-ribonucleotide + ATP + H(+) = deamido-NAD(+) + diphosphate [RHEA:22860]

Sub-pathway: NAD(+) from deamido-NAD(+) (L-Gln route)
Step 1 of 1: NAD(+) synthase (glutamine-hydrolyzing) (EC 6.3.5.1). Genes: nadE (GA0070610_1238, A0A1C5G5K3)
  deamido-NAD(+) + L-glutamine + ATP + H2O = L-glutamate + AMP + diphosphate + NAD(+) + H(+) [RHEA:24384]

Pathway: NAD(+) biosynthesis (cofactor biosynthesis) in Micromonospora echinofusca.
